L-histidine degradation into L-glutamate in Diploscapter pachys

Class: Amino-acid degradation. Proteins placed by automatic annotation (unreviewed entries).

Sub-pathway: N-formimidoyl-L-glutamate from L-histidine
Step 1 of 3: histidine ammonia-lyase (EC 4.3.1.3). Genes: WR25_02649 (A0A2A2LIY4)
  L-histidine = trans-urocanate + NH4(+) [RHEA:21232]
Step 3 of 3: imidazolonepropionase (EC 3.5.2.7). Genes: WR25_23108 (A0A2A2LQT0), WR25_05597 (A0A2A2LTS1)
  4-imidazolone-5-propanoate + H2O = N-formimidoyl-L-glutamate [RHEA:23660]

Not placed at a step:
Other members. Genes: WR25_22172 (A0A2A2KCK8)
